Methionine Metabolism in Mycoplasma feriruminatoris G5847
Subsystem of EMBL GEMs Mycoplasma feriruminatoris G5847, a genome-scale metabolic model of Mycoplasma feriruminatoris G5847. It holds 8 reactions and 3 genes.
The model file names no subsystems; reactions are grouped by the subsystem or pathway that their identifiers have in BiGG, VMH, KEGG or MetaCyc, so a group may be only a fragment of its pathway.

1. METS, EC 2.1.1.13
   5-Methyltetrahydrofolate + L-Homocysteine -> L-Methionine + 5,6,7,8-Tetrahydrofolate  (cytosol)

2. Methionine adenosyltransferase, EC 2.5.1.6
   ATP + H2O + L-Methionine -> S-Adenosyl-L-methionine + Phosphate + Diphosphate  (cytosol)
   Genes: metK

3. Homocysteine S-methyltransferase, EC 2.1.1.10
   S-Adenosyl-L-methionine + L-Homocysteine -> S-Adenosyl-L-homocysteine + H+ + L-Methionine  (cytosol)

4. S-adenosylhomocysteine nucleosidase, EC 3.2.2.9
   S-Adenosyl-L-homocysteine + H2O -> Adenine + S-Ribosyl-L-homocysteine  (cytosol)
   Genes: WP_008363885.1

5. Methionine oxidation (spontaneous)
   Hydrogen peroxide + L-Methionine -> H2O + L-Methionine Sulfoxide  (cytosol)
   Genes: none (spontaneous)

6. L-methionine-S-oxide reductase, EC 1.8.4.14
   L-Methionine Sulfoxide + Reduced thioredoxin -> H2O + L-Methionine + Oxidized thioredoxin  (cytosol)
   Genes: WP_008362583.1

7. Methionine oxidation 2 (spontaneous)
   Hydrogen peroxide + L-Methionine -> H2O + L-methionine-R-sulfoxide  (cytosol)
   Genes: none (spontaneous)

8. L-methionine-R-sulfoxide reductase, EC 1.8.4.14
   L-methionine-R-sulfoxide + Reduced thioredoxin -> H2O + L-Methionine + Oxidized thioredoxin  (cytosol)
   Genes: WP_008362583.1